MapMan bin: Coenzyme metabolism > thiamine pyrophosphate biosynthesis > thiazole biosynthesis > hydoxyethylthiazole kinase
Species: Utricularia gibba
Database: MapMan bin assignment (PLAZA 5.0)
Identifier: 7.2.2.2
Parent bin: Coenzyme metabolism > thiamine pyrophosphate biosynthesis > thiazole biosynthesis

Genes assigned to this bin (1):
- unitig_747.g21700
